LPS lipid A biosynthesis in Salinimonas marina

Class: Bacterial outer membrane biogenesis. Proteins placed by automatic annotation (unreviewed entries).

Member: UDP-N-acetylglucosamine diphosphorylase (EC 2.7.7.23); glucosamine-1-phosphate N-acetyltransferase (EC 2.3.1.157). Genes: glmU (IT774_15745, A0A7S9HCR7)
  N-acetyl-alpha-D-glucosamine 1-phosphate + UTP + H(+) = UDP-N-acetyl-alpha-D-glucosamine + diphosphate [RHEA:13509]
  alpha-D-glucosamine 1-phosphate + acetyl-CoA = N-acetyl-alpha-D-glucosamine 1-phosphate + CoA + H(+) [RHEA:13725]
Member: UDP-3-O-(3-hydroxymyristoyl)glucosamine N-acyltransferase (EC 2.3.1.191). Genes: lpxD (IT774_05285, A0A7S9HEE4)
  a UDP-3-O-[(3R)-3-hydroxyacyl]-alpha-D-glucosamine + a (3R)-hydroxyacyl-[ACP] = a UDP-2-N,3-O-bis[(3R)-3-hydroxyacyl]-alpha-D-glucosamine + holo-[ACP] + H(+) [RHEA:53836]
Member: lipid-A-disaccharide synthase (EC 2.4.1.182). Genes: lpxB (IT774_12680, A0A7S9DW22)
  a lipid X + a UDP-2-N,3-O-bis[(3R)-3-hydroxyacyl]-alpha-D-glucosamine = a lipid A disaccharide + UDP + H(+) [RHEA:67828]
